# Glycerolipid metabolism - Acidithiobacillus ferrianus
KEGG pathway afh00561
Organism: Acidithiobacillus ferrianus (Prokaryotes > Bacteria > other Pseudomonadota > Acidithiobacillus)
Projected from a reference pathway through KEGG orthologs, so not all of it need apply to this organism.
Only part of this genome's gene assignments is listed here.
Class: Metabolism > Lipid metabolism

Reactions
- Acyl phosphate + sn-Glycerol 3-phosphate => 1-Acyl-sn-glycerol 3-phosphate. Acyl phosphate + sn-Glycerol 3-phosphate <=> 1-Acyl-sn-glycerol 3-phosphate + Orthophosphate (R12241, EC 2.3.1.275). Catalysed by acyl phosphate:glycerol-3-phosphate acyltransferase: plsY (GL267_014375).
- Acyl-[acyl-carrier protein] => Acyl phosphate. Acyl-[acyl-carrier protein] + Orthophosphate <=> Acyl phosphate + Acyl-carrier protein (R12240, EC 2.3.1.274). Catalysed by phosphate acyltransferase: plsX (GL267_010995).
